Type III secretion system in Hydrogenibacillus N12

Genome GCF_019645935.1 (Bacilli); 4 of 37 orthologous groups present.

- FlgN, Flagellar biosynthesis/type III secretory pathway chaperone FlgN (COG3418): K2M58_RS01140 (WP_220677936.1, 180 aa)
- MltE, Lytic murein transglycosylase or regulatory protein (may contain LysM/invasin domain), includes type III secretion system proteins IagB/IpgF/YsaH (COG0741): K2M58_RS10205 (WP_220677459.1, 190 aa)
- SctN, Flagellar biosynthesis/Type III secretion system ATPase FliI/YscN/InvC/EscN, SctN family (COG1157): K2M58_RS02850 (WP_220678201.1, 440 aa)
- SctQ, Flagellar biosynthesis/Type III secretion system protein FliN/YscQ/SpaO/HrcQ, SctQ family (COG1886): K2M58_RS02895 (WP_220678209.1, 431 aa)
Not found in this genome: LcrH (COG6021), LcrQ (COG6030), SctA (COG6009), SctB (COG6010), SctD (COG6011), SctE (COG5613), SctF (COG6012), SctG (COG3126), SctI (COG6013), SctJ (COG4669), SctK (COG6014), SctL (COG1317), SctO (COG6015), SctP (COG6016), SctR (COG4790), SctS (COG4794), SctT (COG4791), SctU (COG4792), SctV (COG4789), SctW (COG6017), SycN (COG6023), TyeA (COG6024), YlqH (COG2257), YopE (COG6025), YopH (COG5599), YopM (COG4886), YopP (COG6026), YopR (COG6028), YopT (COG6029), YscB (COG6020), YscE (COG6019), YscG (COG6018), YscX (COG6022)
